Glycolysis in Plasmodium coatneyi

Class: Carbohydrate degradation. Proteins placed by automatic annotation (unreviewed entries).

Sub-pathway: D-glyceraldehyde 3-phosphate and glycerone phosphate from D-glucose
Step 1 of 4: hexokinase (EC 2.7.1.1). Genes: PCOAH_00034420 (A0A1B1E257)
  a D-hexose + ATP = a D-hexose 6-phosphate + ADP + H(+) [RHEA:22740]
  D-fructose + ATP = D-fructose 6-phosphate + ADP + H(+) [RHEA:16125]
Step 2 of 4: glucose-6-phosphate isomerase (EC 5.3.1.9). Genes: pgi (PCOAH_00007760, A0A1B1DUM6)
  alpha-D-glucose 6-phosphate = beta-D-fructose 6-phosphate [RHEA:11816]
Step 3 of 4: 6-phosphofructokinase (EC 2.7.1.11); diphosphate--fructose-6-phosphate 1-phosphotransferase (EC 2.7.1.90). Genes: PCOAH_00017630 (A0A1B1DXG4)
  beta-D-fructose 6-phosphate + ATP = beta-D-fructose 1,6-bisphosphate + ADP + H(+) [RHEA:16109]
  beta-D-fructose 6-phosphate + diphosphate = beta-D-fructose 1,6-bisphosphate + phosphate + H(+) [RHEA:13613]
Step 4 of 4: fructose-bisphosphate aldolase (EC 4.1.2.13). Genes: PCOAH_00046700 (A0A1B1E5Q4)
  beta-D-fructose 1,6-bisphosphate = D-glyceraldehyde 3-phosphate + dihydroxyacetone phosphate [RHEA:14729]

Sub-pathway: D-glyceraldehyde 3-phosphate from glycerone phosphate
Step 1 of 1: triose-phosphate isomerase (EC 5.3.1.1). Genes: PCOAH_00021290 (A0A1B1DY29), PCOAH_00047180 (A0A1B1E6G0)
  D-glyceraldehyde 3-phosphate = dihydroxyacetone phosphate [RHEA:18585]

Sub-pathway: pyruvate from D-glyceraldehyde 3-phosphate
Step 1 of 5: glyceraldehyde-3-phosphate dehydrogenase (phosphorylating) (EC 1.2.1.12); glyceraldehyde-3-phosphate dehydrogenase (NAD(P)(+)) (phosphorylating) (EC 1.2.1.59). Genes: B0F3R2, PCOAH_00044830 (A0A1B1E5Z8)
  D-glyceraldehyde 3-phosphate + phosphate + NAD(+) = (2R)-3-phospho-glyceroyl phosphate + NADH + H(+) [RHEA:10300]
Step 2 of 5: phosphoglycerate kinase (EC 2.7.2.3). Genes: PCOAH_00016950 (A0A1B1DX30)
  (2R)-3-phosphoglycerate + ATP = (2R)-3-phospho-glyceroyl phosphate + ADP [RHEA:14801]
Step 4 of 5: phosphopyruvate hydratase (EC 4.2.1.11). Genes: PCOAH_00021850 (A0A1B1DZB9)
  (2R)-2-phosphoglycerate = phosphoenolpyruvate + H2O [RHEA:10164]
Step 5 of 5: pyruvate kinase (EC 2.7.1.40). Genes: PCOAH_00034160 (A0A1B1E2Q8)
  pyruvate + ATP = phosphoenolpyruvate + ADP + H(+) [RHEA:18157]

Not placed at a step:
Other members. Genes: PCOAH_00013420 (A0A1B1DVZ8), PCOAH_00026220 (A0A1B1DZX2)
